Organism: Laticauda laticaudata. Proteins placed by automatic annotation (unreviewed entries).

Other members. Genes: DLST (A0A8C5RTC5)

Pathway: L-lysine degradation via saccharopine pathway (amino-acid degradation) in Laticauda laticaudata.
